Pathway: Fructose and mannose metabolism - Flavobacterium galactosidilyticum
KEGG pathway fgc00051
Organism: Flavobacterium galactosidilyticum (Prokaryotes > Bacteria > Bacteroidota > Flavobacterium)
Derived from the reference map by orthology, which does not show that the pathway is active here.
Class: Metabolism > Carbohydrate metabolism

## GDP-Man biosynthesis, Fru-6P => GDP-Man (module M01000, complete in this genome)
1) D-Fructose 6-phosphate <=> D-Mannose 6-phosphate. D-Mannose 6-phosphate <=> D-Fructose 6-phosphate (R00772, EC 5.3.1.8). Catalysed by mannose-6-phosphate isomerase: LNP27_07245.
2) D-Mannose 6-phosphate <=> D-Mannose 1-phosphate (R01818, EC 5.4.2.8). Catalysed by phosphomannomutase: glmM (LNP27_09025).
3) D-Mannose 1-phosphate => GDP-mannose. GTP + D-Mannose 1-phosphate <=> Diphosphate + GDP-mannose (R00885, EC 2.7.7.13). Catalysed by mannose-1-phosphate guanylyltransferase: LNP27_01285.

## GDP-L-Fuc biosynthesis, GDP-Man => GDP-L-Fuc (module M01016, complete in this genome)
1) GDP-mannose => GDP-4-dehydro-6-deoxy-D-mannose. GDP-mannose <=> GDP-4-dehydro-6-deoxy-D-mannose + H2O (R00888, EC 4.2.1.47). Catalysed by GDPmannose 4,6-dehydratase: gmd (LNP27_01275).
2) GDP-4-dehydro-6-deoxy-D-mannose => GDP-L-fucose. GDP-L-fucose + NADP+ <=> GDP-4-dehydro-6-deoxy-D-mannose + NADPH + H+ (R05692, EC 1.1.1.271). Catalysed by GDP-L-fucose synthase: LNP27_01280.

## Further reactions
- D-Fructose => D-Fructose 6-phosphate. ATP + D-Fructose <=> ADP + D-Fructose 6-phosphate (R00760, EC 2.7.1.4). Catalysed by fructokinase: LNP27_14585.
- D-Fructose 6-phosphate => D-Fructose 1,6-bisphosphate. ATP + D-Fructose 6-phosphate <=> ADP + D-Fructose 1,6-bisphosphate (R00756, EC 2.7.1.11). Catalysed by 6-phosphofructokinase 1: pfkA (LNP27_12815).
- D-Fructose 1,6-bisphosphate => D-Fructose 6-phosphate. D-Fructose 1,6-bisphosphate + H2O <=> D-Fructose 6-phosphate + Orthophosphate (R00762, EC 3.1.3.11). Catalysed by fructose-1,6-bisphosphatase I: fbp (LNP27_05575).
- D-Fructose 1,6-bisphosphate <=> D-Glyceraldehyde 3-phosphate. D-Fructose 1,6-bisphosphate <=> Glycerone phosphate + D-Glyceraldehyde 3-phosphate (R01068, EC 4.1.2.13). Catalysed by fructose-bisphosphate aldolase, class II: fbaA (LNP27_02195).
- D-Glyceraldehyde 3-phosphate <=> Glycerone phosphate (R01015, EC 5.3.1.1). Catalysed by triosephosphate isomerase (TIM): tpiA (LNP27_12600).
- D-Fructose 1-phosphate <=> Glycerone phosphate + D-Glyceraldehyde (R02568, EC 4.1.2.13). Catalysed by fructose-bisphosphate aldolase, class II: fbaA.
- Fructan => D-Fructose. Fructan(n+1) + H2O <=> D-Fructose + Fructan(n) (R00879, EC 3.2.1.80). Catalysed by fructan beta-fructosidase: LNP27_14570.
- D-Allose 6-phosphate <=> D-Allulose 6-phosphate (R09030, EC 5.3.1.6). Catalysed by ribose 5-phosphate isomerase B: rpiB (LNP27_03845).
- L-Fucono-1,5-lactone => L-Fuconate. L-Fucono-1,5-lactone + H2O <=> L-Fuconate (R10689, EC 3.1.1.120). Catalysed by L-fucono-1,5-lactonase: LNP27_13950.
- beta-L-Fucopyranose => L-Fucono-1,5-lactone. beta-L-Fucopyranose + NADP+ <=> L-Fucono-1,5-lactone + NADPH + H+ (R13105, EC 1.1.1.435). Catalysed by L-fucose dehydrogenase: LNP27_13945.

## Other genes on the map
- LNP27_13955: L-rhamnose mutarotase [K29028; EC 5.1.3.29]

## Modules complete in this genome
- GDP-L-Fuc biosynthesis, GDP-Man => GDP-L-Fuc (M01016)
- GDP-Man biosynthesis, Fru-6P => GDP-Man (M01000)
